Phenylalanine metabolism in unclassified Lachnospiraceae (metagenomic species pangenome msp_1819)
Subsystem of Gut microbiome atlas model msp_1819, a genome-scale metabolic model of unclassified Lachnospiraceae (metagenomic species pangenome msp_1819). It holds 8 reactions.
The model file names no subsystems; reactions are grouped by the subsystem or pathway that their identifiers have in BiGG, VMH, KEGG or MetaCyc, so a group may be only a fragment of its pathway.

reaction | equation | compartment | EC | gene rule | PMID
L-Phenylalanine:2-oxoglutarate aminotransferase | 2-Oxoglutarate + L-Phenylalanine ⇌ L-Glutamate + Phenylpyruvate | cytosol | 2.6.1.1, 2.6.1.1, 2.6.1.9, 2.6.1.5, 2.6.1.57, 2.6.1.58, 2.6.1.9 | - | -
D-Phenylalanine:2-oxoglutarate aminotransferase | 2-Oxoglutarate + D-Phenylalanine ⇌ Phenylpyruvate + D-Glutamate | cytosol | 2.6.1.21 | - | -
4-hydroxy-2-oxopentanoate pyruvate-lyase | Pyruvate + Acetaldehyde ⇌ 4-Hydroxy-2-oxovalerate | cytosol | 4.1.3.39 | - | -
Succinyl-CoA:acetyl-CoA C-acyltransferase | CoA + 3-Oxoadipyl-CoA → Acetyl-CoA + Succinyl-CoA | cytosol | 2.3.1.16, 2.3.1.174 | - | -
N-Benzoylglycine amidohydrolase | H2O + Hippurate ⇌ Glycine + Benzoate | cytosol | 3.5.1.32 | - | -
S-Adenosyl-L-methionine:caffeoyl-CoA 3-O-methyltransferase | S-Adenosyl-L-methionine + Caffeoyl-CoA → S-Adenosyl-homocysteine + H+ + Feruloyl-CoA | cytosol | 2.1.1.104 | - | -
Phenylpropanoate:NAD+ delta2-oxidoreductase | NADH + H+ + (E)-Cinnamate → NAD + Phenylpropanoate | cytosol | 1.3.1.31 | - | -
Phenylacetate:CoA ligase | ATP + CoA + PACT → PPi + AMP + Phenylacetyl-CoA | cytosol | 6.2.1.30 | - | -